# A0A8I6AI85
Organism: Rattus norvegicus (translated from human by orthology)
Identifier: A0A8I6AI85

Regulation collected from pathway and interaction resources:
1. Raf1 acts on A0A8I6AI85 [HINT, HPRD, PhosphoPoint, SPIKE; PMID 15075335, 15670823, 15845549]
2. A0A8I5ZPN3 acts on A0A8I6AI85 [HPRD, PhosphoPoint, SPIKE; PMID 9427625, 11909642]
3. Src (Proto-oncogene tyrosine-protein kinase Src) activates A0A8I6AI85 [PhosphoSite, SIGNOR, iPTMnet; PMID 24825906, 26319181]
4. Map2k7 (Dual specificity mitogen-activated protein kinase kinase 7) acts on A0A8I6AI85 [HPRD, PhosphoPoint; PMID 15753034]
5. Map3k10 (Mitogen-activated protein kinase kinase kinase 10) acts on A0A8I6AI85 [HPRD, PhosphoPoint; PMID 15753034]
6. Nme1 acts on A0A8I6AI85 [HPRD, iPTMnet; PMID 12105213]
7. Stk3 acts on A0A8I6AI85 [HPRD, PhosphoPoint; PMID 15075335]
8. Stk4 acts on A0A8I6AI85 [HPRD, PhosphoPoint; PMID 15075335]
9. A6HQV2 induces transcription of A0A8I6AI85 [TFactS; PMID 19095649]
10. Binding partners, no direction known: A0A0G2K2B8 [CA1, Cui2007, Wang; PMID 10643560, 9115393]; A6J9M5 [CA1, Cui2007, Wang; PMID 10891492]; Brap [HPRD, SPIKE; PMID 14724641]; Cyth1 [HINT, HuRI, IntAct; PMID 33961781, 32296183]; Cyth2 [HINT, IntAct; PMID 33961781, 32296183]; Cyth3 [HINT, HPRD, HuRI, IntAct, SPIKE; PMID 33961781, 16189514, 25416956, 32296183]; F7EW79 [HuRI, IntAct; PMID 25416956, 32296183]; Mapk1 [CA1, Cui2007, Wang; PMID 10891492]; Rhoa [HINT, HPRD, Lit-BM-17, SPIKE; PMID 14749388, 15670823, 16189514]; Rhpn1 [HPRD, SPIKE; PMID 14749388, 16189514]; Smad4 [HPRD, SPIKE; PMID 15231748, 16189514]